Lanosterol biosynthesis in Debaryomyces hansenii CBS767

Class: Terpene metabolism. Proteins placed by automatic annotation (unreviewed entries).

Sub-pathway: lanosterol from farnesyl diphosphate
Step 1 of 3: squalene synthase (EC 2.5.1.21). Genes: DEHA2D02552g (Q6BT91)
  2 (2E,6E)-farnesyl diphosphate + NADPH + H(+) = squalene + 2 diphosphate + NADP(+) [RHEA:32295]
  2 (2E,6E)-farnesyl diphosphate + NADH + H(+) = squalene + 2 diphosphate + NAD(+) [RHEA:32299]
Step 2 of 3: squalene monooxygenase (EC 1.14.14.17). Genes: DEHA2G14300g (Q6BI11)
  squalene + reduced [NADPH--hemoprotein reductase] + O2 = (S)-2,3-epoxysqualene + oxidized [NADPH--hemoprotein reductase] + H2O + H(+) [RHEA:25282]
